One subsystem of EMBL GEMs Vagococcus penaei CD276, a genome-scale metabolic model of Vagococcus penaei CD276: 4 reactions and 2 genes.
The model file names no subsystems; reactions are grouped by the subsystem or pathway that their identifiers have in BiGG, VMH, KEGG or MetaCyc, so a group may be only a fragment of its pathway.

reaction | equation | compartment | EC | gene rule | PMID
Pyrimidine-nucleoside phosphorylase (cytosine) | Cytosine + Alpha-D-Ribose 1-phosphate → Cytidine + Phosphate | cytosol | 2.4.2.2 | WP_077275990.1 | -
ITP:cytidine 5'-phosphotransferase | Cytidine + ITP → CMP + H+ + IDP | cytosol | 2.7.1.48 | WP_077275578.1 | -
Pyruvate kinase(5) | H+ + IDP + Phosphoenolpyruvate → ITP + Pyruvate | cytosol | 2.7.1.40 | - | -
Uridine kinase (ITP:Uridine) | ITP + Uridine → H+ + IDP + UMP | cytosol | 2.7.1.48 | WP_077275578.1 | -

Subsystem: Pyrimidine metabolism